# Viral carcinogenesis - Mustela putorius furo (domestic ferret)
KEGG pathway mpuf05203
Organism: Mustela putorius furo (domestic ferret) (Eukaryotes > Animals > Mammals > Carnivora)
Projected from a reference pathway through KEGG orthologs, so not all of it need apply to this organism.
Class: Human Diseases > Cancer: overview

There is a strong association between viruses and the development of human malignancies. We now know that at least six human viruses, Epstein-Barr virus (EBV), hepatitis B virus (HBV), hepatitis C virus (HCV), human papilloma virus (HPV), human T-cell lymphotropic virus (HTLV-1) and Kaposi's associated sarcoma virus (KSHV) contribute to 10-15% of the cancers worldwide. Via expression of many potent oncoproteins, these tumor viruses promote an aberrant cell-proliferation via modulating cellular cell-signaling pathways and escape from cellular defense system such as blocking apoptosis. Human tumor virus oncoproteins can also disrupt pathways that are necessary for the maintenance of the integrity of host cellular genome. Viruses that encode such activities can contribute to initiation as well as progression of human cancers.

Interactions and regulation (reference wiring, genes placed by orthology):
Key: -> activation, -| inhibition, => induced expression, =| repressed expression, --- binding, -+- dissociation, ..> indirect effect, -/- lost interaction, ... state change.
MDM2 -| TP53
CREBBP/EP300 -| TP53
PSMC1 -| RB1

Genes:
PKM (101680889): pyruvate kinase PKM isoform X1 [K00873; EC 2.7.1.40]
PIK3CD (101676567): phosphatidylinositol 4,5-bisphosphate 3-kinase catalytic subunit delta isoform isoform X1 [K00922; EC 2.7.1.153]
PIK3CB (101681650): phosphatidylinositol 4,5-bisphosphate 3-kinase catalytic subunit beta isoform isoform X1 [K00922; EC 2.7.1.153]
PIK3CA (101684443): phosphatidylinositol 4,5-bisphosphate 3-kinase catalytic subunit alpha isoform [K00922; EC 2.7.1.153]
CDK1 (101674179): cyclin-dependent kinase 1 [K02087; EC 2.7.11.22, 2.7.11.23]
CDK4 (101673063): cyclin-dependent kinase 4 isoform X1 [K02089; EC 2.7.11.22]
CDK6 (101693655): cyclin-dependent kinase 6 [K02091; EC 2.7.11.22]
ATP6V0D1 (101679622): V-type proton ATPase subunit d 1 [K02146]
ATP6V0D2 (101681578): V-type proton ATPase subunit d 2 [K02146]
BAD (101686427): bcl2-associated agonist of cell death [K02158]
BAX (101686802): apoptosis regulator BAX isoform X1 [K02159]
CASP3 (101690858): caspase-3 [K02187; EC 3.4.22.56]
CDK2 (101675892): cyclin-dependent kinase 2 isoform X1 [K02206; EC 2.7.11.22]
CHEK1 (101685590): serine/threonine-protein kinase Chk1 [K02216; EC 2.7.11.1]
POLB (101687228): DNA polymerase beta [K02330; EC 2.7.7.7, 4.2.99.-]
NFKB1 (101680542): nuclear factor NF-kappa-B p105 subunit isoform X1 [K02580]
PIK3R2 (101680399): phosphatidylinositol 3-kinase regulatory subunit beta [K02649]
PIK3R3 (101683594): phosphoinositide-3-kinase regulatory subunit alpha/beta/delta [K02649]
PIK3R1 (101683710): phosphatidylinositol 3-kinase regulatory subunit alpha isoform X1 [K02649]
HRAS (101681355): GTPase HRas isoform X1 [K02833]
PSMC1 (101691713): 26S protease regulatory subunit 4 [K03062]
TBP (101672089): TATA-box-binding protein [K03120]
TBPL1 (101677424): TATA box-binding protein-like protein 1 [K03120]
TBPL2 (101684941): TATA box-binding protein-like protein 2 [K03120]
GTF2A1 (101682627): transcription initiation factor TFIIA large subunit [K03122]
GTF2A1L (101691675): transcription initiation factor TFIIA large subunit [K03122]
GTF2A2 (101692731): transcription initiation factor TFIIA small subunit [K03123]
GTF2B (101675086): transcription initiation factor TFIIB [K03124]
GTF2E1 (101690238): transcription initiation factor TFIIE subunit alpha [K03136]
GTF2E2 (101684627): transcription initiation factor TFIIE subunit beta [K03137]
GTF2H1 (101685973): transcription initiation factor TFIIH subunit 1 [K03141]
GTF2H2C (101673123): transcription initiation factor TFIIH subunit 2 [K03142]
GTF2H3 (101685498): transcription initiation factor TFIIH subunit 3 [K03143]
GTF2H4 (101670250): transcription initiation factor TFIIH subunit 4 [K03144]
LTBR (101673631): tumor necrosis factor receptor superfamily member 3 [K03159]
TRADD (101690408): tumor necrosis factor receptor type 1-associated DEATH domain protein [K03171]
TRAF1 (101682095): TNF receptor-associated factor 1 [K03172]
TRAF2 (101691230): TNF receptor-associated factor 2 isoform X2 [K03173; EC 2.3.2.27]
TRAF3 (101671223): TNF receptor-associated factor 3 isoform X1 [K03174]
CDC20 (101672474): cell division cycle protein 20 homolog [K03363]
SKP2 (101682622): S-phase kinase-associated protein 2 [K03875]
C3 (101670415): complement component 3 [K03990]
CCR3 (101693040): C-C chemokine receptor type 3 [K04178]
CCR4 (101678140): C-C chemokine receptor type 4 [K04179]
CCR5 (101692743): C-C chemokine receptor type 5 [K04180]
CCR8 (101675232): C-C chemokine receptor type 8 [K04183]
PRKACA (101681986): cAMP-dependent protein kinase catalytic subunit alpha isoform X1 [K04345; EC 2.7.11.11]
PRKACB (101692436): cAMP-dependent protein kinase catalytic subunit beta isoform X1 [K04345; EC 2.7.11.11]
GRB2 (101685370): growth factor receptor-bound protein 2 [K04364]
MAPK1 (101671073): mitogen-activated protein kinase 1 [K04371; EC 2.7.11.24]
MAPK3 (101679748): mitogen-activated protein kinase 3 [K04371; EC 2.7.11.24]
ATF4 (101680524): cyclic AMP-dependent transcription factor ATF-4 [K04374]
101694124: cyclic AMP-dependent transcription factor ATF-4 [K04374]
SRF (101674633): serum response factor [K04378]
RAC1 (101693834): ras-related C3 botulinum toxin substrate 1 isoform X1 [K04392]
CDC42 (101687739): cell division control protein 42 homolog isoform X1 [K04393]
CASP8 (101678102): caspase-8 [K04398; EC 3.4.22.61]
MAPKAPK2 (101672433): MAP kinase-activated protein kinase 2 [K04443; EC 2.7.11.1]
JUN (101680348): transcription factor AP-1 [K04448]
ATF2 (101690544): cyclic AMP-dependent transcription factor ATF-2 isoform X1 [K04450]
TP53 (101677794): cellular tumor antigen p53 [K04451]
NFKB2 (101678749): nuclear factor NF-kappa-B p100 subunit isoform X1 [K04469]
CREBBP (101681230): CREB-binding protein isoform X1 [K04498; EC 2.3.1.48]
EP300 (101686721): histone acetyltransferase p300 [K04498; EC 2.3.1.48]
CCND1 (101670844): G1/S-specific cyclin-D1 [K04503]
RHOA (101679891): transforming protein RhoA [K04513]
RBL1 (101673051): retinoblastoma-like protein 1 [K04681]
CDKN2B (101672835): cyclin-dependent kinase 4 inhibitor B [K04685]
STAT3 (101690716): signal transducer and activator of transcription 3 isoform X1 [K04692]
IRF9 (101689711): interferon regulatory factor 9 isoform X1 [K04693]
NFKBIA (101693829): NF-kappa-B inhibitor alpha [K04734]
RELA (101680239): transcription factor p65 [K04735]
IL6ST (101691642): interleukin-6 receptor subunit beta [K05060]
IRF3 (101693423): interferon regulatory factor 3 isoform X2 [K05411]
ACTN1 (101674626): alpha-actinin-1 isoform X3 [K05699]
ACTN4 (101685186): alpha-actinin-4 isoform X1 [K05699]
SRC (106003305): proto-oncogene tyrosine-protein kinase Src isoform X1 [K05704; EC 2.7.10.2]
PXN (101676004): paxillin isoform X1 [K05760]
GSN (101678762): gelsolin isoform X1 [K05768]
SCIN (101691913): adseverin [K05768]
LYN (101680128): tyrosine-protein kinase Lyn isoform X1 [K05854; EC 2.7.10.2]
SYK (101670738): tyrosine-protein kinase SYK [K05855; EC 2.7.10.2]
CREB1 (101677618): cyclic AMP-responsive element-binding protein 1 isoform X1 [K05870]
RBPJ (101682047): recombining binding protein suppressor of hairless [K06053]
RBPJL (101690799): recombining binding protein suppressor of hairless [K06053]
KAT2A (101670315): histone acetyltransferase KAT2A isoform X1 [K06062; EC 2.3.1.48]
KAT2B (101686193): histone acetyltransferase KAT2B [K06062; EC 2.3.1.48]
SNW1 (101691529): SNW domain-containing protein 1 [K06063]
HDAC2 (101680954): histone deacetylase 2 isoform X2 [K06067; EC 3.5.1.98]
HDAC1 (101681953): histone deacetylase 1 [K06067; EC 3.5.1.98]
RB1 (101685420): retinoblastoma-associated protein [K06618]
CDKN2A (101672555): cyclin-dependent kinase inhibitor 2A isoform X1 [K06621]
CDKN1B (101688289): cyclin-dependent kinase inhibitor 1B [K06624]
CDKN1A (101671066): cyclin-dependent kinase inhibitor 1 [K06625]
CCNE1 (101676647): G1/S-specific cyclin-E1 [K06626]
CCNE2 (101683624): G1/S-specific cyclin-E2 [K06626]
CCNA2 (101677173): cyclin-A2 [K06627]
CCNA1 (101680443): cyclin-A1 isoform X2 [K06627]
YWHAE (101684776): 14-3-3 protein epsilon isoform X1 [K06630]
MDM2 (101689782): E3 ubiquitin-protein ligase Mdm2 isoform X1 [K06643; EC 2.3.2.27]
MAD1L1 (101693933): mitotic spindle assembly checkpoint protein MAD1 isoform X1 [K06679]
101689041: MHC class I antigen [K06751]
101690568: MHC class I antigen [K06751]
101693321: MHC class I antigen [K06751]
101693860: MHC class I antigen [K06751]
106004724: MHC class I antigen [K06751]
IKBKG (101671648): NF-kappa-B essential modulator [K07210]
KRAS (101681333): GTPase KRas isoform X3 [K07827]
NRAS (101683038): GTPase NRas [K07828]
RASA2 (101693661): ras GTPase-activating protein 2 isoform X1 [K08053]
HPN (101674851): serine protease hepsin isoform X2 [K08665; EC 3.4.21.106]
CREB5 (101677234): cyclic AMP-responsive element-binding protein 5 [K09047]
CREB3L3 (101679245): cyclic AMP-responsive element-binding protein 3-like protein 3 isoform X1 [K09048]
CREB3 (101681981): cyclic AMP-responsive element-binding protein 3 [K09048]
CREB3L4 (101684712): cyclic AMP-responsive element-binding protein 3-like protein 4 isoform X1 [K09048]
CREB3L1 (101685244): cyclic AMP-responsive element-binding protein 3-like protein 1 [K09048]
CREB3L2 (101688320): cyclic AMP-responsive element-binding protein 3-like protein 2 isoform X2 [K09048]
ATF6B (101688202): cyclic AMP-dependent transcription factor ATF-6 beta [K09049]
REL (101689260): proto-oncogene c-Rel isoform X2 [K09254]
IRF7 (101671751): interferon regulatory factor 7 [K09447]
DNAJA3 (101675586): DnaJ homolog subfamily A member 3 [K09504]
TRAF5 (101671644): TNF receptor-associated factor 5 isoform X1 [K09849]
PMAIP1 (101694272): phorbol-12-myristate-13-acetate-induced protein 1 [K10131]
CCND2 (101684525): G1/S-specific cyclin-D2 [K10151]
CCND3 (101689940): G1/S-specific cyclin-D3 isoform X1 [K10152]
UBE3A (101675730): ubiquitin-protein ligase E3A isoform X2 [K10587; EC 2.3.2.26]
DDB1 (101685765): DNA damage-binding protein 1 [K10610]
101688882: DNA damage-binding protein 1-like [K10610]
UBR4 (101685556): E3 ubiquitin-protein ligase UBR4 isoform X4 [K10691; EC 2.3.2.27]
JAK1 (101683109): tyrosine-protein kinase JAK1 [K11217; EC 2.7.10.2]
JAK3 (101687161): tyrosine-protein kinase JAK3 isoform X1 [K11218; EC 2.7.10.2]
STAT5A (101691575): signal transducer and activator of transcription 5A isoform X1 [K11223]
STAT5B (101692423): signal transducer and activator of transcription 5B isoform X2 [K11224]
101670817: histone H2B type 2-E [K11252]
101671734: histone H2B type 2-F [K11252]
101671838: histone H2B type 1 isoform X1 [K11252]
101672279: histone H2B subacrosomal variant-like [K11252]
101672430: histone H2B type 1-A [K11252]
101678575: late histone H2B.L4-like [K11252]
101678873: histone H2B-like [K11252]
101678978: histone H2B type 1-M-like [K11252]
101684339: histone H2B type 1-F/J/L-like [K11252]
101688297: histone H2B type 3-B [K11252]
101690746: histone H2B type 1-F/J/L-like [K11252]
101692168: late histone H2B.L4-like [K11252]
106007187: late histone H2B.L4-like [K11252]
101676305: histone H4-like [K11254]
101677766: histone H4 [K11254]
101679269: histone H4 [K11254]
101681255: histone H4 [K11254]
101683777: histone H4-like [K11254]
101690749: histone H4-like [K11254]
HDAC3 (101671294): histone deacetylase 3 isoform X1 [K11404; EC 3.5.1.98]
HDAC8 (101691321): histone deacetylase 8 isoform X1 [K11405; EC 3.5.1.98]
HDAC5 (101685275): histone deacetylase 5 isoform X5 [K11406; EC 3.5.1.98]
HDAC4 (101691463): histone deacetylase 4 isoform X2 [K11406; EC 3.5.1.98]
HDAC6 (101675514): histone deacetylase 6 isoform X1 [K11407; EC 3.5.1.98]
HDAC7 (101682734): histone deacetylase 7 isoform X1 [K11408; EC 3.5.1.98]
HDAC9 (101679712): histone deacetylase 9 isoform X2 [K11409; EC 3.5.1.98]
HDAC11 (101680092): histone deacetylase 11 isoform X1 [K11418; EC 3.5.1.98]
DDX3X (101670018): ATP-dependent RNA helicase DDX3X isoform X1 [K11594; EC 5.6.2.7]
CHD4 (101691636): chromodomain-helicase-DNA-binding protein 4 isoform X3 [K11643; EC 5.6.2.-]
USP7 (101672974): ubiquitin carboxyl-terminal hydrolase 7 isoform X2 [K11838; EC 3.4.19.12]
DLG1 (101672385): disks large homolog 1 isoform X1 [K12076]
EGR2 (101681105): early growth response protein 2 [K12496]
EGR3 (101671569): early growth response protein 3 [K12497]
HNRNPK (101670513): heterogeneous nuclear ribonucleoprotein K [K12886]
BAK1 (101688916): bcl-2 homologous antagonist/killer isoform X3 [K14021]
VDAC3 (101687790): voltage-dependent anion-selective channel protein 3 isoform X1 [K15041]
VAC14 (101679468): vacuole morphology and inheritance protein 14 [K15305]
RANBP1 (101671685): Ran-binding protein 1 [K15306]
SP100 (101671620): nuclear body protein Sp100 [K15413]
SND1 (101677818): staphylococcal nuclease domain-containing protein 1 [K15979]
MRPS18B (101678585): small subunit ribosomal protein S18b, mitochondrial [K16174]
SCRIB (101679774): protein scribble [K16175]
EIF2AK2 (101687078): interferon-induced, double-stranded RNA-activated protein kinase [K16195; EC 2.7.11.1]
YWHAB (101670406): 14-3-3 protein beta/alpha [K16197]
YWHAQ (101679932): 14-3-3 protein theta [K16197]
YWHAZ (101687663): 14-3-3 protein zeta/delta [K16197]
YWHAG (101673417): 14-3-3 protein gamma [K16198]
YWHAH (101676561): 14-3-3 protein eta [K16198]
RBL2 (101670573): retinoblastoma-like protein 2 isoform X1 [K16332]
HDAC10 (101693009): histone deacetylase 10 isoform X1 [K18671; EC 3.5.1.98]
